One subsystem of EMBL GEMs Flavobacterium succinicans LMG 10402, a genome-scale metabolic model of Flavobacterium succinicans LMG 10402: 74 reactions and 10 genes.
The model file names no subsystems; reactions are grouped by the subsystem or pathway that their identifiers have in BiGG, VMH, KEGG or MetaCyc, so a group may be only a fragment of its pathway.

reaction | equation | compartment | EC | gene rule | PMID
2-acyl-glycerophospho-glycerol acyltransferase (n-C12:0) | 2-Acyl-sn-glycero-3-phosphoglycerol (n-C12:0) + ATP + Dodecanoate (n-C12:0) → AMP + Phosphatidylglycerol (didodecanoyl, n-C12:0) + Diphosphate | cytosol | - | - | -
2-acyl-glycerophospho-glycerol acyltransferase (n-C14:0) | 2-Acyl-sn-glycero-3-phosphoglycerol (n-C14:0) + ATP + Tetradecanoate (n-C14:0) → AMP + Phosphatidylglycerol (ditetradecanoyl, n-C14:0) + Diphosphate | cytosol | - | - | -
2-acyl-glycerophospho-glycerol acyltransferase (n-C16:0) | 2-Acyl-sn-glycero-3-phosphoglycerol (n-C16:0) + ATP + Hexadecanoate (n-C16:0) → AMP + Phosphatidylglycerol (dihexadecanoyl, n-C16:0) + Diphosphate | cytosol | - | - | -
2-acyl-glycerophospho-glycerol acyltransferase (n-C18:0) | 2-Acyl-sn-glycero-3-phosphoglycerol (n-C18:0) + ATP + Octadecanoate (n-C18:0) → AMP + Phosphatidylglycerol (dioctadecanoyl, n-C18:0) + Diphosphate | cytosol | - | - | -
Diacylglycerol kinase (n-C12:0) | 1,2-Diacyl-sn-glycerol (didodecanoyl, n-C12:0) + ATP → ADP + H+ + 1,2-didodecanoyl-sn-glycerol 3-phosphate | cytosol | - | WP_024981845.1 | -
CDP-diacylglycerol synthetase (n-C12:0) | CTP + H+ + 1,2-didodecanoyl-sn-glycerol 3-phosphate → CDP-1,2-didodecanoylglycerol + Diphosphate | cytosol | 2.7.7.41 | WP_024980985.1 or WP_024981131.1 | -
Phosphatidylserine syntase (n-C12:0) | CDP-1,2-didodecanoylglycerol + L-Serine → CMP + H+ + Phosphatidylserine (didodecanoyl, n-C12:0) | cytosol | 2.7.8.8 | WP_081764663.1 | -
Phosphatidylserine decarboxylase (n-C12:0) | H+ + Phosphatidylserine (didodecanoyl, n-C12:0) → CO2 + Phosphatidylethanolamine (didodecanoyl, n-C12:0) | cytosol | 4.1.1.65 | WP_024980986.1 | -
Diacylglycerol kinase (n-C14:0) | 1,2-Diacyl-sn-glycerol (ditetradecanoyl, n-C14:0) + ATP → ADP + H+ + 1,2-ditetradecanoyl-sn-glycerol 3-phosphate | cytosol | - | WP_024981845.1 | -
CDP-diacylglycerol synthetase (n-C14:0) | CTP + H+ + 1,2-ditetradecanoyl-sn-glycerol 3-phosphate → CDP-1,2-ditetradecanoylglycerol + Diphosphate | cytosol | 2.7.7.41 | WP_024980985.1 or WP_024981131.1 | -
Phosphatidylserine syntase (n-C14:0) | CDP-1,2-ditetradecanoylglycerol + L-Serine → CMP + H+ + Phosphatidylserine (ditetradecanoyl, n-C14:0) | cytosol | - | WP_081764663.1 | -
Phosphatidylserine decarboxylase (n-C14:0) | H+ + Phosphatidylserine (ditetradecanoyl, n-C14:0) → CO2 + Phosphatidylethanolamine (ditetradecanoyl, n-C14:0) | cytosol | - | WP_024980986.1 | -
Diacylglycerol kinase (n-C16:1) | 1,2-Diacyl-sn-glycerol (dihexadec-9-enoyl, n-C16:1) + ATP → ADP + H+ + 1,2-dihexadec-9-enoyl-sn-glycerol 3-phosphate | cytosol | - | WP_024981845.1 | -
CDP-diacylglycerol synthetase (n-C16:1) | CTP + H+ + 1,2-dihexadec-9-enoyl-sn-glycerol 3-phosphate → CDP-1,2-dihexadec-9-enoylglycerol + Diphosphate | cytosol | 2.7.7.41 | WP_024980985.1 or WP_024981131.1 | -
Phosphatidylserine syntase (n-C16:1) | CDP-1,2-dihexadec-9-enoylglycerol + L-Serine → CMP + H+ + Phosphatidylserine (dihexadec-9-enoyl, n-C16:1) | cytosol | 2.7.8.8 | WP_081764663.1 | -
Phosphatidylserine decarboxylase (n-C16:1) | H+ + Phosphatidylserine (dihexadec-9-enoyl, n-C16:1) → CO2 + Phosphatidylethanolamine (dihexadec-9enoyl, n-C16:1) | cytosol | 4.1.1.65 | WP_024980986.1 | -
Diacylglycerol kinase (n-C18:1) | 1,2-Diacyl-sn-glycerol (dioctadec-11-enoyl, n-C18:1) + ATP → ADP + H+ + 1,2-dioctadec-11-enoyl-sn-glycerol 3-phosphate | cytosol | - | WP_024981845.1 | -
CDP-diacylglycerol synthetase (n-C18:1) | CTP + H+ + 1,2-dioctadec-11-enoyl-sn-glycerol 3-phosphate → CDP-1,2-dioctadec-11-enoylglycerol + Diphosphate | cytosol | 2.7.7.41 | WP_024980985.1 or WP_024981131.1 | -
Phosphatidylglycerol synthase (n-C18:1) | CDP-1,2-dioctadec-11-enoylglycerol + Glycerol 3-phosphate → CMP + H+ + Phosphatidylglycerophosphate (dioctadec-11-enoyl, n-C18:1) | cytosol | 2.7.8.5 | - | -
Phosphatidylserine syntase (n-C18:1) | CDP-1,2-dioctadec-11-enoylglycerol + L-Serine → CMP + H+ + Phosphatidylserine (dioctadec-11-enoyl, n-C18:1) | cytosol | 2.7.8.8 | WP_081764663.1 | -
Phosphatidylserine decarboxylase (n-C18:1) | H+ + Phosphatidylserine (dioctadec-11-enoyl, n-C18:1) → CO2 + Phosphatidylethanolamine (dioctadec-11-enoyl, n-C18:1) | cytosol | 4.1.1.65 | WP_024980986.1 | -
Lysophospholipase L2 (2-acylglycerophosphoethanolamine, n-C14:1) | 2-Acyl-sn-glycero-3-phosphoethanolamine (n-C14:1) + H2O → Sn-Glycero-3-phosphoethanolamine + H+ + Tetradecenoate (n-C14:1) | cytosol | - | - | -
Glycerophosphodiester phosphodiesterase (Glycerophosphoethanolamine) | Sn-Glycero-3-phosphoethanolamine + H2O → Ethanolamine + Glycerol 3-phosphate + H+ | cytosol | 3.1.4.46 | WP_024981297.1 or WP_051536717.1 | -
Glycerol-3-phosphate acyltransferase (C12:0) | Dodecanoyl-ACP (n-C12:0ACP) + Glycerol 3-phosphate → 1-dodecanoyl-sn-glycerol 3-phosphate + Acyl carrier protein | cytosol | 2.3.1.15 | - | -
1-tetradecanoyl-sn-glycerol 3-phosphate O-acyltransferase (n-C12:0) | 1-dodecanoyl-sn-glycerol 3-phosphate + Dodecanoyl-ACP (n-C12:0ACP) → Acyl carrier protein + 1,2-didodecanoyl-sn-glycerol 3-phosphate | cytosol | 2.3.1.51 | WP_024980586.1 or WP_024980621.1 | -
Glycerol-3-phosphate acyltransferase (C14:0) | Glycerol 3-phosphate + Myristoyl-ACP (n-C14:0ACP) → 1-tetradecanoyl-sn-glycerol 3-phosphate + Acyl carrier protein | cytosol | 2.3.1.15 | - | -
1-tetradecanoyl-sn-glycerol 3-phosphate O-acyltransferase (n-C14:0) | 1-tetradecanoyl-sn-glycerol 3-phosphate + Myristoyl-ACP (n-C14:0ACP) → Acyl carrier protein + 1,2-ditetradecanoyl-sn-glycerol 3-phosphate | cytosol | 2.3.1.51 | WP_024980586.1 or WP_024980621.1 | -
Glycerol-3-phosphate acyltransferase (C14:1) | Glycerol 3-phosphate + Cis-tetradec-7-enoyl-[acyl-carrier protein] (n-C14:1) → 1-tetradec-7-enoyl-sn-glycerol 3-phosphate + Acyl carrier protein | cytosol | 2.3.1.15 | - | -
1-tetradec-7-enoyl-sn-glycerol 3-phosphate O-acyltransferase (n-C14:1) | 1-tetradec-7-enoyl-sn-glycerol 3-phosphate + Cis-tetradec-7-enoyl-[acyl-carrier protein] (n-C14:1) → Acyl carrier protein + 1,2-ditetradec-7-enoyl-sn-glycerol 3-phosphate | cytosol | 2.3.1.51 | WP_024980586.1 | -
CDP-diacylglycerol synthetase (n-C14:1) | CTP + H+ + 1,2-ditetradec-7-enoyl-sn-glycerol 3-phosphate → CDP-1,2-ditetradec-7-enoylglycerol + Diphosphate | cytosol | 2.7.7.41 | WP_024980985.1 | -
Phosphatidylserine syntase (n-C14:1) | CDP-1,2-ditetradec-7-enoylglycerol + L-Serine → CMP + H+ + Phosphatidylserine (ditetradec-7-enoyl, n-C14:1) | cytosol | - | - | -
Phosphatidylserine decarboxylase (n-C14:1) | H+ + Phosphatidylserine (ditetradec-7-enoyl, n-C14:1) → CO2 + Phosphatidylethanolamine (ditetradec-7-enoyl, n-C14:1) | cytosol | - | WP_024980986.1 | -
Glycerol-3-phosphate acyltransferase (C16:0) | Glycerol 3-phosphate + Palmitoyl-ACP (n-C16:0ACP) → 1-hexadecanoyl-sn-glycerol 3-phosphate + Acyl carrier protein | cytosol | 2.3.1.15 | - | -
1-hexadecanoyl-sn-glycerol 3-phosphate O-acyltransferase (n-C16:0) | 1-hexadecanoyl-sn-glycerol 3-phosphate + Palmitoyl-ACP (n-C16:0ACP) → Acyl carrier protein + 1,2-dihexadecanoyl-sn-glycerol 3-phosphate | cytosol | 2.3.1.51 | WP_024980586.1 or WP_024980621.1 | -
CDP-diacylglycerol synthetase (n-C16:0) | CTP + H+ + 1,2-dihexadecanoyl-sn-glycerol 3-phosphate → CDP-1,2-dihexadecanoylglycerol + Diphosphate | cytosol | 2.7.7.41 | WP_024980985.1 or WP_024981131.1 | -
Phosphatidylserine syntase (n-C16:0) | CDP-1,2-dihexadecanoylglycerol + L-Serine → CMP + H+ + Phosphatidylserine (dihexadecanoyl, n-C16:0) | cytosol | 2.7.8.8 | WP_081764663.1 | -
Phosphatidylserine decarboxylase (n-C16:0) | H+ + Phosphatidylserine (dihexadecanoyl, n-C16:0) → CO2 + Phosphatidylethanolamine (dihexadecanoyl, n-C16:0) | cytosol | 4.1.1.65 | WP_024980986.1 | -
Glycerol-3-phosphate acyltransferase (C16:1) | Glycerol 3-phosphate + Cis-hexadec-9-enoyl-[acyl-carrier protein] (n-C16:1) → 1-hexadec-9-enoyl-sn-glycerol 3-phosphate + Acyl carrier protein | cytosol | 2.3.1.15 | - | -
1-hexadec-7-enoyl-sn-glycerol 3-phosphate O-acyltransferase (n-C16:1) | 1-hexadec-9-enoyl-sn-glycerol 3-phosphate + Cis-hexadec-9-enoyl-[acyl-carrier protein] (n-C16:1) → Acyl carrier protein + 1,2-dihexadec-9-enoyl-sn-glycerol 3-phosphate | cytosol | 2.3.1.51 | WP_024980586.1 or WP_024980621.1 | -
Glycerol-3-phosphate acyltransferase (C18:0) | Glycerol 3-phosphate + Octadecanoyl-ACP (n-C18:0ACP) → 1-octadecanoyl-sn-glycerol 3-phosphate + Acyl carrier protein | cytosol | 2.3.1.15 | - | -
1-octadecanoyl-sn-glycerol 3-phosphate O-acyltransferase (n-C18:0) | 1-octadecanoyl-sn-glycerol 3-phosphate + Octadecanoyl-ACP (n-C18:0ACP) → Acyl carrier protein + 1,2-dioctadecanoyl-sn-glycerol 3-phosphate | cytosol | 2.3.1.51 | WP_024980586.1 or WP_024980621.1 | -
CDP-diacylglycerol synthetase (n-C18:0) | CTP + H+ + 1,2-dioctadecanoyl-sn-glycerol 3-phosphate → CDP-1,2-dioctadecanoylglycerol + Diphosphate | cytosol | 2.7.7.41 | WP_024980985.1 or WP_024981131.1 | -
Phosphatidylserine syntase (n-C18:0) | CDP-1,2-dioctadecanoylglycerol + L-Serine → CMP + H+ + Phosphatidylserine (dioctadecanoyl, n-C18:0) | cytosol | 2.7.8.8 | WP_081764663.1 | -
Phosphatidylserine decarboxylase (n-C18:0) | H+ + Phosphatidylserine (dioctadecanoyl, n-C18:0) → CO2 + Phosphatidylethanolamine (dioctadecanoyl, n-C18:0) | cytosol | 4.1.1.65 | WP_024980986.1 | -
Glycerol-3-phosphate acyltransferase (C18:1) | Glycerol 3-phosphate + Cis-octadec-11-enoyl-[acyl-carrier protein] (n-C18:1) → 1-octadec-11-enoyl-sn-glycerol 3-phosphate + Acyl carrier protein | cytosol | 2.3.1.15 | - | -
1-octadec-7-enoyl-sn-glycerol 3-phosphate O-acyltransferase (n-C18:1) | 1-octadec-11-enoyl-sn-glycerol 3-phosphate + Cis-octadec-11-enoyl-[acyl-carrier protein] (n-C18:1) → Acyl carrier protein + 1,2-dioctadec-11-enoyl-sn-glycerol 3-phosphate | cytosol | 2.3.1.51 | WP_024980586.1 or WP_024980621.1 | -
Glycerol-3-phosphate dehydrogenase (NAD) | Glycerol 3-phosphate + NAD+ ⇌ Dihydroxyacetone phosphate + H+ + NADH | cytosol | 1.1.1.94 | WP_024979802.1 | -
2-acyl-glycerophospho-glycerol acyltransferase (n-C14:1) | 2-Acyl-sn-glycero-3-phosphoglycerol (n-C14:1) + ATP + Tetradecenoate (n-C14:1) → AMP + Phosphatidylglycerol (ditetradec-7-enoyl, n-C14:1) + Diphosphate | cytosol | - | - | -
Lysophospholipase L2 (2-acylglycerophosphoethanolamine, n-C16:1) | 2-Acyl-sn-glycero-3-phosphoethanolamine (n-C16:1) + H2O → Sn-Glycero-3-phosphoethanolamine + H+ + Hexadecenoate (n-C16:1) | cytosol | - | - | -
2-acyl-glycerophospho-ethanolamine acyltransferase (n-C16:1) | 2-Acyl-sn-glycero-3-phosphoethanolamine (n-C16:1) + ATP + Hexadecenoate (n-C16:1) → AMP + Phosphatidylethanolamine (dihexadec-9enoyl, n-C16:1) + Diphosphate | cytosol | - | - | -
Lysophospholipase L2 (2-acylglycerophosphoglycerol, n-C18:1) | 2-Acyl-sn-glycero-3-phosphoglycerol (n-C18:1) + H2O → Glycerophosphoglycerol + H+ + Octadecenoate (n-C18:1) | cytosol | - | - | -
Glycerophosphodiester phosphodiesterase (Glycerophosphoglycerol) | Glycerophosphoglycerol + H2O → Glycerol + Glycerol 3-phosphate + H+ | cytosol | 3.1.4.46 | WP_024981297.1 or WP_051536717.1 | -
2-acyl-glycerophospho-glycerol acyltransferase (n-C18:1) | 2-Acyl-sn-glycero-3-phosphoglycerol (n-C18:1) + ATP + Octadecenoate (n-C18:1) → AMP + Phosphatidylglycerol (dioctadec-11-enoyl, n-C18:1) + Diphosphate | cytosol | - | - | -
Phosphatidate phosphatase (periplasmic, n-C12:0) | H2O + 1,2-didodecanoyl-sn-glycerol 3-phosphate → 1,2-Diacyl-sn-glycerol (didodecanoyl, n-C12:0) + Phosphate | periplasm | - | - | -
Phosphatidate phosphatase (periplasmic, n-C14:0) | H2O + 1,2-ditetradecanoyl-sn-glycerol 3-phosphate → 1,2-Diacyl-sn-glycerol (ditetradecanoyl, n-C14:0) + Phosphate | periplasm | - | - | -
Phosphatidate phosphatase (periplasmic, n-C16:1) | H2O + 1,2-dihexadec-9-enoyl-sn-glycerol 3-phosphate → 1,2-Diacyl-sn-glycerol (dihexadec-9-enoyl, n-C16:1) + Phosphate | periplasm | - | - | -
Phosphatidate phosphatase (periplasmic, n-C18:1) | H2O + 1,2-dioctadec-11-enoyl-sn-glycerol 3-phosphate → 1,2-Diacyl-sn-glycerol (dioctadec-11-enoyl, n-C18:1) + Phosphate | periplasm | - | - | -
Phosphatidylglycerol phosphate phosphatase (periplasm, n-C18:1) | H2O + Phosphatidylglycerophosphate (dioctadec-11-enoyl, n-C18:1) → Phosphatidylglycerol (dioctadec-11-enoyl, n-C18:1) + Phosphate | periplasm | 3.1.3.27 | - | -
Phospholipase A1 (phosphatidylglycerol, n-C18:1) (periplasm) | H2O + Phosphatidylglycerol (dioctadec-11-enoyl, n-C18:1) → 2-Acyl-sn-glycero-3-phosphoglycerol (n-C18:1) + H+ + Octadecenoate (n-C18:1) | periplasm | - | - | -
Phospholipase A1 (phosphatidylethanolamine, n-C14:1) (periplasm) | H2O + Phosphatidylethanolamine (ditetradec-7-enoyl, n-C14:1) → 2-Acyl-sn-glycero-3-phosphoethanolamine (n-C14:1) + H+ + Tetradecenoate (n-C14:1) | periplasm | - | - | -
Phospholipase A1 (phosphatidylethanolamine, n-C16:1) (periplasm) | H2O + Phosphatidylethanolamine (dihexadec-9enoyl, n-C16:1) → 2-Acyl-sn-glycero-3-phosphoethanolamine (n-C16:1) + H+ + Hexadecenoate (n-C16:1) | periplasm | - | - | -
Phospholipase A1 (phosphatidylglycerol, n-C12:0) (periplasm) | H2O + Phosphatidylglycerol (didodecanoyl, n-C12:0) → 2-Acyl-sn-glycero-3-phosphoglycerol (n-C12:0) + Dodecanoate (n-C12:0) + H+ | periplasm | - | - | -
Phospholipase A1 (phosphatidylglycerol, n-C14:0) (periplasm) | H2O + Phosphatidylglycerol (ditetradecanoyl, n-C14:0) → 2-Acyl-sn-glycero-3-phosphoglycerol (n-C14:0) + H+ + Tetradecanoate (n-C14:0) | periplasm | - | - | -
Phospholipase A1 (phosphatidylglycerol, n-C14:1) (periplasm) | H2O + Phosphatidylglycerol (ditetradec-7-enoyl, n-C14:1) → 2-Acyl-sn-glycero-3-phosphoglycerol (n-C14:1) + H+ + Tetradecenoate (n-C14:1) | periplasm | - | - | -
Phospholipase A1 (phosphatidylglycerol, n-C16:0) (periplasm) | H2O + Phosphatidylglycerol (dihexadecanoyl, n-C16:0) → 2-Acyl-sn-glycero-3-phosphoglycerol (n-C16:0) + H+ + Hexadecanoate (n-C16:0) | periplasm | - | - | -
Phospholipase A1 (phosphatidylglycerol, n-C18:0) (periplasm) | H2O + Phosphatidylglycerol (dioctadecanoyl, n-C18:0) → 2-Acyl-sn-glycero-3-phosphoglycerol (n-C18:0) + H+ + Octadecanoate (n-C18:0) | periplasm | - | - | -
Phospholipase A2 (phosphatidylethanolamine, n-C12:0) (periplasm) | H2O + Phosphatidylethanolamine (didodecanoyl, n-C12:0) → 1-Acyl-sn-glycero-3-phosphoethanolamine (n-C12:0) + Dodecanoate (n-C12:0) + H+ | periplasm | - | - | -
Lysophospholipase L1 (2-acylglycerophosphoethanolamine, n-C12:0) (periplasm) | 1-Acyl-sn-glycero-3-phosphoethanolamine (n-C12:0) + H2O → Dodecanoate (n-C12:0) + Sn-Glycero-3-phosphoethanolamine + H+ | periplasm | - | - | -
Phospholipase A2 (phosphatidylethanolamine, n-C14:0) (periplasm) | H2O + Phosphatidylethanolamine (ditetradecanoyl, n-C14:0) → 1-Acyl-sn-glycero-3-phosphoethanolamine (n-C14:0) + H+ + Tetradecanoate (n-C14:0) | periplasm | - | - | -
Lysophospholipase L1 (2-acylglycerophosphoethanolamine, n-C14:0) (periplasm) | 1-Acyl-sn-glycero-3-phosphoethanolamine (n-C14:0) + H2O → Sn-Glycero-3-phosphoethanolamine + H+ + Tetradecanoate (n-C14:0) | periplasm | - | - | -
Phospholipase A2 (phosphatidylethanolamine, n-C16:0) (periplasm) | H2O + Phosphatidylethanolamine (dihexadecanoyl, n-C16:0) → 1-Acyl-sn-glycero-3-phosphoethanolamine (n-C16:0) + H+ + Hexadecanoate (n-C16:0) | periplasm | - | - | -
Lysophospholipase L1 (2-acylglycerophosphoethanolamine, n-C16:0) (periplasm) | 1-Acyl-sn-glycero-3-phosphoethanolamine (n-C16:0) + H2O → Sn-Glycero-3-phosphoethanolamine + H+ + Hexadecanoate (n-C16:0) | periplasm | - | - | -
Phospholipase A2 (phosphatidylethanolamine, n-C18:0) (periplasm) | H2O + Phosphatidylethanolamine (dioctadecanoyl, n-C18:0) → 1-Acyl-sn-glycero-3-phosphoethanolamine (n-C18:0) + H+ + Octadecanoate (n-C18:0) | periplasm | - | - | -
Lysophospholipase L1 (2-acylglycerophosphoethanolamine, n-C18:0) (periplasm) | 1-Acyl-sn-glycero-3-phosphoethanolamine (n-C18:0) + H2O → Sn-Glycero-3-phosphoethanolamine + H+ + Octadecanoate (n-C18:0) | periplasm | - | - | -

Genes: WP_024980586.1, WP_024980621.1, WP_024981845.1, WP_024980985.1, WP_024981131.1, WP_024979802.1, WP_024981297.1, WP_051536717.1, WP_024980986.1, WP_081764663.1

Subsystem: Glycerophospholipid metabolism